EMBL GEMs Paenibacillus pasadenensis DSM 19293: Xylan Metabolism
Organism: Paenibacillus pasadenensis DSM 19293
4 reactions and 3 genes.
The model file names no subsystems; reactions are grouped by the subsystem or pathway that their identifiers have in BiGG, VMH, KEGG or MetaCyc, so a group may be only a fragment of its pathway.

1. Alpha-glucuronidase, de-branching xylan
   H2O + Xylan (4 backbone units, 1 glcur side chain) <=> D-Glucuronate + Xylotetraose  (cytosol)
   Genes: WP_028600419.1

2. Exo-xylosidase
   3 H2O + Xylotetraose <=> 4 D-Xylose  (cytosol)
   Genes: WP_084137083.1

3. Xylanase (endo-acting) (extracellular)
   H2O + Xylan (12 backbone units, 3 glcur side chain) => Xylan (4 backbone units, 1 glcur side chain) + Xylan (8 backbone units, 2 glcur side chain)  (extracellular space)
   Genes: WP_052333396.1

4. Xylanase (endo-acting) (extracellular)
   H2O + Xylan (8 backbone units, 2 glcur side chain) => 2 Xylan (4 backbone units, 1 glcur side chain)  (extracellular space)
   Genes: WP_052333396.1